Organism: Chenopodium quinoa
Source: MapMan bin assignment (MapMan store resource 546)

Genes assigned to this bin (10):
aur62000545-ra, aur62006896-ra, aur62011643-ra, aur62014323-ra, aur62016471-ra, aur62019063-ra, aur62024981-ra, aur62037662-ra, aur62039637-ra, aur62041046-ra

MapMan bin: Protein modification > cysteine disulfide formation > endoplasmic reticulum > protein disulfide isomerase (PDI-L)
Identifier: 18.12.1.4
Parent bin: Protein modification > cysteine disulfide formation > endoplasmic reticulum
